DTTP biosynthesis in Stutzerimonas stutzeri ATCC 17588 = LMG 11199

Class: Pyrimidine metabolism. Proteins placed by automatic annotation (unreviewed entries).

Member: thymidylate synthase (EC 2.1.1.45). Genes: thyA (PSTAB_0445, F8H7T3)
  dUMP + (6R)-5,10-methylene-5,6,7,8-tetrahydrofolate = 7,8-dihydrofolate + dTMP [RHEA:12104]
